Organism: Daucus carota
Source: MapMan bin assignment (PLAZA 5.0)

Factor (1):
DCAR_018131

MapMan bin: Coenzyme metabolism > iron-sulfur cluster assembly machinery > plastid-to-cytosol iron-sulfur cluster transfer
Identifier: 7.11.4
Parent bin: Coenzyme metabolism > iron-sulfur cluster assembly machinery
Child terms with annotated genes: Coenzyme metabolism > iron-sulfur cluster assembly machinery > plastid-to-cytosol iron-sulfur cluster transfer > transfer factor (NEET) (1)
